GMP biosynthesis in Acetobacter senegalensis

Class: Purine metabolism. Proteins placed by automatic annotation (unreviewed entries).

Sub-pathway: GMP from XMP (L-Gln route)
Step 1 of 1: GMP synthase (glutamine-hydrolyzing) (EC 6.3.5.2). Genes: guaA (ASN_2701, A0A0U5EZI2)
  XMP + L-glutamine + ATP + H2O = GMP + L-glutamate + AMP + diphosphate + 2 H(+) [RHEA:11680]
